Organism: Acer truncatum
Source: MapMan bin assignment (PLAZA 5.0)

Genes assigned to this bin (1):
- Atru.chr1.1973

MapMan bin: Amino acid metabolism > biosynthesis > glutamate family > glutamate-derived amino acids > gamma-aminobutyrate (GABA) > glutamate decarboxylase
Identifier: 4.1.1.1.3.1
Parent bin: Amino acid metabolism > biosynthesis > glutamate family > glutamate-derived amino acids > gamma-aminobutyrate (GABA)
